Cysteine Metabolism in Pseudomonas pohangensis DSM 17875
Subsystem of EMBL GEMs Pseudomonas pohangensis DSM 17875, a genome-scale metabolic model of Pseudomonas pohangensis DSM 17875. It holds 9 reactions and 13 genes.
The model file names no subsystems; reactions are grouped by the subsystem or pathway that their identifiers have in BiGG, VMH, KEGG or MetaCyc, so a group may be only a fragment of its pathway.

reaction | equation | compartment | EC | gene rule | PMID
AMPTASECG: Alanyl aminopeptidase (cys-gly) | Cys-Gly + H2O => L-Cysteine + Glycine | cytosol | 3.4.13.18 | WP_090194348.1 or WP_090195517.1 or WP_090195616.1 | -
CYSDSF: Cysteine desulfurase | L-Cysteine => L-Alanine + Sulfur | cytosol | - | WP_090195517.1 | -
SADT2: Sulfate adenyltransferase | ATP + GTP + H2O + Sulfate => Adenosine 5'-phosphosulfate + GDP + Phosphate + Diphosphate | cytosol | 2.7.7.4 | WP_090192642.1 | -
ADSK: Adenylyl-sulfate kinase | Adenosine 5'-phosphosulfate + ATP => ADP + H+ + 3'-Phosphoadenylyl sulfate | cytosol | 2.7.1.25 | WP_090193253.1 or WP_090196248.1 | -
PAPSR: Phosphoadenylyl-sulfate reductase (thioredoxin) | 3'-Phosphoadenylyl sulfate + Reduced thioredoxin => 2 H+ + Adenosine 3',5'-bisphosphate + Sulfite + Oxidized thioredoxin | cytosol | 1.8.4.8 | WP_090197527.1 | -
BPNT: 3',5'-bisphosphate nucleotidase | H2O + Adenosine 3',5'-bisphosphate => AMP + Phosphate | cytosol | 3.1.3.7 | WP_090197327.1 | -
PAPSR2: Phosphoadenylyl-sulfate reductase (glutaredoxin) | Glutaredoxin (reduced) + 3'-Phosphoadenylyl sulfate => Glutaredoxin (oxidized) + 2 H+ + Adenosine 3',5'-bisphosphate + Sulfite | cytosol | 1.8.4.8 | WP_090194716.1 | -
SERAT: Serine O-acetyltransferase | Acetyl-CoA + L-Serine <=> O-Acetyl-L-serine + CoA | cytosol | 2.3.1.30 | WP_090195523.1 | -
CYSS: Cysteine synthase | O-Acetyl-L-serine + Hydrogen sulfide => Acetate + L-Cysteine + H+ | cytosol | 2.5.1.65 | WP_090193127.1 or WP_090193304.1 or WP_090193712.1 | -